# Phenylalanine metabolism - Vescimonas coprocola
KEGG pathway vcop00360
Organism: Vescimonas coprocola (Prokaryotes > Bacteria > Clostridia > Vescimonas)
The steps and any description are KEGG's general ones. This genome's genes are matched to them by orthology.
Class: Metabolism > Amino acid metabolism

Reactions
  (3S)-3-Hydroxyadipyl-CoA => 3-Oxoadipyl-CoA. (3S)-3-Hydroxyadipyl-CoA + NAD+ <=> 3-Oxoadipyl-CoA + NADH + H+ (R06941, EC 1.1.1.157). Catalysed by 3-hydroxybutyryl-CoA dehydrogenase: MM50RIKEN_11960.
  Phenylpyruvate <=> L-Phenylalanine. L-Phenylalanine + 2-Oxoglutarate <=> Phenylpyruvate + L-Glutamate (R00694, EC 2.6.1.1). Catalysed by aspartate aminotransferase: aspB_2 (MM50RIKEN_20870); aspartate aminotransferase: MM50RIKEN_11090.
